Thiamine diphosphate biosynthesis in Chryseobacterium piscicola

Class: Cofactor biosynthesis. Proteins placed by automatic annotation (unreviewed entries).

Sub-pathway: thiamine diphosphate from thiamine phosphate
Step 1 of 1: thiamine-phosphate kinase (EC 2.7.4.16). Genes: thiL (B0A70_05765, A0A1N7JX64)
  thiamine phosphate + ATP = thiamine diphosphate + ADP [RHEA:15913]
